Organism: Erigeron canadensis
Source: MapMan bin assignment (PLAZA 5.0)

Genes assigned to this bin (2):
- ECA232G2749
- ECA232G2309

MapMan bin: RNA biosynthesis > RNA polymerase III-dependent transcription > TFIIIc transcription factor complex > component TFC4/Tau131
Identifier: 15.4.4.4
Parent bin: RNA biosynthesis > RNA polymerase III-dependent transcription > TFIIIc transcription factor complex
